# External stimuli response > temperature > cold response > cold-responsive protein kinase (CRPK)

Organism: Musa acuminata
Source: MapMan bin assignment (PLAZA 5.0)

Genes assigned to this bin (7):
Ma01_g19160, Ma02_g03310, Ma03_g24580, Ma06_g31750, Ma07_g07970, Ma08_g06940, Ma08_g33620

Identifier: 26.4.3.3
Parent bin: External stimuli response > temperature > cold response
